Carbohydrate-active enzymes of one genome, by CAZy family (locus or protein name [GenBank protein]).
Glycoside Hydrolases (GH) in 5 proteins; GlycosylTransferases (GT) in 2 proteins; Carbohydrate Esterases (CE) in 1 proteins; Carbohydrate-Binding Modules (CBM) in 2 proteins

GH13 (1): V2P68_00910 [XWT78104.1]
GH31 (1): V2P68_00780 [XWT78079.1]
GH65 (1): V2P68_00905 [XWT78103.1]
GT2 (1): V2P68_00310 [XWT77988.1]
GTnc (1): V2P68_03685 [XWT77731.1]
CE9 (1): V2P68_02030 (NagA) [XWT78313.1]
CBM34+GH13 (2): V2P68_00875 [XWT78375.1]; V2P68_00870 [XWT78097.1]

Name of this entry: Mycoplasma capricolum subsp. capricolum 323149-cl5.